Protein modification > phosphorylation > CMGC protein kinase superfamily > CDK protein kinase families > protein kinase (CDK9)
Oryza sativa Japonica Group, MapMan bin assignment (MapMan store resource 541)

Identifier: 18.4.3.1.8
Parent bin: Protein modification > phosphorylation > CMGC protein kinase superfamily > CDK protein kinase families

Genes assigned to this bin (11):
- chrun.fgenesh.mrna.83
- LOC4344222 (probable serine/threonine-protein kinase At1g54610)
- LOC_Os08g02050
- LOC4325730 (probable serine/threonine-protein kinase At1g54610)
- LOC4327066 (probable serine/threonine-protein kinase At1g54610)
- LOC9270012 (probable serine/threonine-protein kinase At1g54610)
- LOC4332836 (probable serine/threonine-protein kinase At1g54610)
- LOC4329683 (probable serine/threonine-protein kinase At1g54610)
- LOC_Os11g13860
- LOC4352620 (probable serine/threonine-protein kinase At1g54610)
- LOC4343794 (protein IMPAIRED IN BABA-INDUCED STERILITY 1)
